EMBL GEMs Vibrio breoganii FF50: Transport, Outer Membrane Porin (part 1 of 2)
Organism: Vibrio breoganii FF50
189 reactions and 12 genes.
The model file names no subsystems; reactions are grouped by the subsystem or pathway that their identifiers have in BiGG, VMH, KEGG or MetaCyc, so a group may be only a fragment of its pathway.

reaction | equation | compartment | EC | gene rule | PMID
12PPDStex: (S)-Propane-1,2-diol transport via diffusion (extracellular to periplasm) | (S)-Propane-1,2-diol [extracellular space] <-> (S)-Propane-1,2-diol [periplasm] | several | - | OCU35_RS15495 or WP_065209725.1 or WP_065210790.1 | -
23CAMPtex: 23cAMP transport via diffusion (extracellular to periplasm) | 2',3'-Cyclic AMP [extracellular space] <-> 2',3'-Cyclic AMP [periplasm] | several | - | OCU35_RS15495 or WP_017029660.1 or WP_065209725.1 or OCU35_RS02820 or WP_065210790.1 | -
23CCMPtex: 23cCMP transport via diffusion (extracellular to periplasm) | 2',3'-Cyclic CMP [extracellular space] <-> 2',3'-Cyclic CMP [periplasm] | several | - | OCU35_RS15495 or WP_017029660.1 or WP_065209725.1 or OCU35_RS02820 or WP_065210790.1 | -
23CGMPtex: 23cGMP transport via diffusion (extracellular to periplasm) | 2',3'-Cyclic GMP [extracellular space] <-> 2',3'-Cyclic GMP [periplasm] | several | - | OCU35_RS15495 or WP_017029660.1 or WP_065209725.1 or OCU35_RS02820 or WP_065210790.1 | -
23CUMPtex: 23cUMP transport via diffusion (extracellular to periplasm) | 2',3'-Cyclic UMP [extracellular space] <-> 2',3'-Cyclic UMP [periplasm] | several | - | OCU35_RS15495 or WP_017029660.1 or WP_065209725.1 or OCU35_RS02820 or WP_065210790.1 | -
3AMPtex: 3AMP transport via diffusion (extracellular to periplasm) | 3'-AMP [extracellular space] <-> 3'-AMP [periplasm] | several | - | OCU35_RS15495 or WP_017029660.1 or WP_065209725.1 or OCU35_RS02820 or WP_065210790.1 | -
3CMPtex: 3CMP transport via diffusion (extracellular to periplasm) | 3'-cmp [extracellular space] <-> 3'-cmp [periplasm] | several | - | OCU35_RS15495 or WP_017029660.1 or WP_065209725.1 or OCU35_RS02820 or WP_065210790.1 | -
3GMPtex: 3GMP transport via diffusion (extracellular to periplasm) | 3'-GMP [extracellular space] <-> 3'-GMP [periplasm] | several | - | OCU35_RS15495 or WP_017029660.1 or WP_065209725.1 or OCU35_RS02820 or WP_065210790.1 | -
3HPPtex: 3-hydroxypropionate transport via diffusion (extracellular to periplasm) | 3-Hydroxypropanoate [extracellular space] <-> 3-Hydroxypropanoate [periplasm] | several | - | OCU35_RS15495 or WP_065209725.1 or WP_065210790.1 | -
3PEPTtex: LalaDgluMdap (tripeptide) transport via diffusion (extracellular to periplasm) | L-alanine-D-glutamate-meso-2,6-diaminoheptanedioate [extracellular space] <-> L-alanine-D-glutamate-meso-2,6-diaminoheptanedioate [periplasm] | several | - | OCU35_RS15495 or WP_017029660.1 or WP_065209725.1 or OCU35_RS02820 or WP_065210790.1 | -
3UMPtex: 3UMP transport via diffusion (extracellular to periplasm) | 3'-UMP [extracellular space] <-> 3'-UMP [periplasm] | several | - | OCU35_RS15495 or WP_017029660.1 or WP_065209725.1 or OCU35_RS02820 or WP_065210790.1 | -
4HOXPACDtex: 4-hydroxyphenylacetaldehyde transport via diffusion (extracellular to periplasm) | 4-Hydroxyphenylacetaldehyde [extracellular space] <-> 4-Hydroxyphenylacetaldehyde [periplasm] | several | - | OCU35_RS15495 or WP_017029660.1 or WP_065209725.1 or OCU35_RS02820 or WP_065210790.1 | -
4PEPTtex: LalaDgluMdapDala (pentapeptide) transport via diffusion (extracellular to periplasm) | L-alanine-D-glutamate-meso-2,6-diaminoheptanedioate-D-alanine [extracellular space] <-> L-alanine-D-glutamate-meso-2,6-diaminoheptanedioate-D-alanine [periplasm] | several | - | OCU35_RS15495 or WP_017029660.1 or WP_065209725.1 or OCU35_RS02820 or WP_065210790.1 | -
ABUTtex: 4-aminobutyrate transport via diffusion (extracellular to periplasm) | 4-Aminobutanoate [extracellular space] <-> 4-Aminobutanoate [periplasm] | several | - | OCU35_RS15495 or WP_017029660.1 or WP_065209725.1 or OCU35_RS02820 or WP_065210790.1 | -
ACALDtex: Acetaldehyde transport via diffusion (extracellular to periplasm) | Acetaldehyde [extracellular space] <-> Acetaldehyde [periplasm] | several | - | OCU35_RS15495 or WP_017029660.1 or WP_065209725.1 or OCU35_RS02820 or WP_065210790.1 | -
ACGAL1Ptex: N-acetyl-D-galactosamine 1-phosphate transport via diffusion (extracellular to periplasm) | N-Acetyl-D-galactosamine 1-phosphate [extracellular space] <-> N-Acetyl-D-galactosamine 1-phosphate [periplasm] | several | - | OCU35_RS15495 or WP_017029660.1 or WP_065209725.1 or OCU35_RS02820 or WP_065210790.1 | -
ACGAM1Ptex: N-acetyl-D-glucosamine 1-phosphate transport via diffusion (extracellular to periplasm) | N-Acetyl-D-glucosamine 1-phosphate [extracellular space] <-> N-Acetyl-D-glucosamine 1-phosphate [periplasm] | several | - | OCU35_RS15495 or WP_017029660.1 or WP_065209725.1 or OCU35_RS02820 or WP_065210790.1 | -
ACGAtex: N-Acetyl-D-glucosamine transport via diffusion (extracellular to periplasm) | N-Acetyl-D-glucosamine [extracellular space] <-> N-Acetyl-D-glucosamine [periplasm] | several | - | OCU35_RS15495 or WP_017029660.1 or WP_065209725.1 or OCU35_RS02820 or WP_065210790.1 | -
ACSERtex: O-Acetyl-L-serine transport via diffusion (extracellular to periplasm) | O-Acetyl-L-serine [extracellular space] <-> O-Acetyl-L-serine [periplasm] | several | - | OCU35_RS15495 or WP_017029660.1 or WP_065209725.1 or OCU35_RS02820 or WP_065210790.1 | -
ACtex: Acetate transport via diffusion (extracellular to periplasm) | Acetate [extracellular space] <-> Acetate [periplasm] | several | - | OCU35_RS15495 or WP_017029660.1 or WP_065209725.1 or WP_065209890.1 or OCU35_RS02820 or WP_065210790.1 | -
ADEtex: Adenine transport via diffusion (extracellular to periplasm) | Adenine [extracellular space] <-> Adenine [periplasm] | several | - | OCU35_RS15495 or WP_017029660.1 or WP_065209725.1 or OCU35_RS02820 or WP_065210790.1 | -
AGMtex: Agmatine transport via diffusion (extracellular to periplasm) | Agmatine [extracellular space] <-> Agmatine [periplasm] | several | - | OCU35_RS15495 or WP_017029660.1 or WP_065209725.1 or OCU35_RS02820 or WP_065210790.1 | -
ALAALAtex: D-alanyl-D-alanine (DalaDala) transport via diffusion (extracellular to periplasm) | D-Alanyl-D-alanine [extracellular space] <-> D-Alanyl-D-alanine [periplasm] | several | - | OCU35_RS15495 or WP_017029660.1 or WP_065209725.1 or OCU35_RS02820 or WP_065210790.1 | -
ALAtex: L-alanine transport via diffusion (extracellular to periplasm) | L-Alanine [extracellular space] <-> L-Alanine [periplasm] | several | - | OCU35_RS15495 or WP_017029660.1 or WP_065209725.1 or OCU35_RS02820 or WP_065210790.1 | -
ALLTNtex: Allantoin transport via diffusion (extracellular to periplasm) | Allantoin [extracellular space] <-> Allantoin [periplasm] | several | - | OCU35_RS15495 or WP_065209725.1 or WP_065210790.1 | -
AMPtex: AMP transport via diffusion (extracellular to periplasm) | AMP [extracellular space] <-> AMP [periplasm] | several | - | OCU35_RS15495 or WP_017029660.1 or WP_065209725.1 or OCU35_RS02820 or WP_065210790.1 | -
ANHGMtex: GlcNAc-anhMurNAc transport via diffusion (extracellular to periplasm) | N-Acetyl-D-glucosamine(anhydrous)N-Acetylmuramic acid [extracellular space] <-> N-Acetyl-D-glucosamine(anhydrous)N-Acetylmuramic acid [periplasm] | several | - | OCU35_RS15495 or WP_017029660.1 or WP_065209725.1 or OCU35_RS02820 or WP_065210790.1 | -
ARBtex: L-arabinose transport via diffusion (extracellular to periplasm) | L-Arabinose [extracellular space] <-> L-Arabinose [periplasm] | several | - | OCU35_RS15495 or WP_017029660.1 or WP_065209725.1 or OCU35_RS02820 or WP_065210790.1 | -
ARBTtex: Arbutin transport via diffusion (extracellular to periplasm) | Arbutin [extracellular space] -> Arbutin [periplasm] | several | - | OCU35_RS15495 or WP_065209725.1 or WP_065210790.1 | -
ARGtex: L-arginine transport via diffusion (extracellular to periplasm) | L-Arginine [extracellular space] <-> L-Arginine [periplasm] | several | - | OCU35_RS15495 or WP_017029660.1 or WP_065209725.1 or OCU35_RS02820 or WP_065210790.1 | -
ASNtex: L-asparagine transport via diffusion (extracellular to periplasm) | L-Asparagine [extracellular space] <-> L-Asparagine [periplasm] | several | - | OCU35_RS15495 or WP_017029660.1 or WP_065209725.1 or OCU35_RS02820 or WP_065210790.1 | -
ASO3tex: Arsenite transport via diffusion (extracellular to periplasm) | Arsenite [extracellular space] <-> Arsenite [periplasm] | several | - | OCU35_RS15495 or WP_017029660.1 or WP_065209725.1 or OCU35_RS02820 or WP_065210790.1 | -
ASPtex: L-aspartate transport via diffusion (extracellular to periplasm) | L-Aspartate [extracellular space] <-> L-Aspartate [periplasm] | several | - | OCU35_RS15495 or WP_017029660.1 or WP_065209725.1 or OCU35_RS02820 or WP_065210790.1 | -
BUTtex: Butyrate transport via diffusion (extracellular to periplasm) | Butyrate (n-C4:0) [extracellular space] <-> Butyrate (n-C4:0) [periplasm] | several | - | OCU35_RS15495 or WP_017029660.1 or WP_065209725.1 or WP_065209890.1 or OCU35_RS02820 or WP_065210790.1 | -
CA2tex: Calcium (Ca+2) transport via diffusion (extracellular to periplasm) | Calcium [extracellular space] <-> Calcium [periplasm] | several | 3.6.3.8 | OCU35_RS15495 or WP_017029660.1 or WP_065209725.1 or WP_065209890.1 or OCU35_RS02820 or WP_065210790.1 | -
CGLYtex: L-Cysteinylglycine transport via diffusion (extracellular to periplasm) | Cys-Gly [extracellular space] <-> Cys-Gly [periplasm] | several | - | OCU35_RS15495 or WP_017029660.1 or WP_065209725.1 or OCU35_RS02820 or WP_065210790.1 | -
CHLtex: Choline transport via diffusion (extracellular to periplasm) | Choline [extracellular space] <-> Choline [periplasm] | several | - | OCU35_RS15495 or WP_017029660.1 or WP_065209725.1 or OCU35_RS02820 or WP_065210790.1 | -
CHTBStex: Chitobiose transport via diffusion (extracellular to periplasm) | N,N'-diacetylchitobiose [extracellular space] <-> N,N'-diacetylchitobiose [periplasm] | several | - | OCU35_RS15495 or WP_065209725.1 or WP_065210790.1 | -
CLtex: Chloride (Cl-1) transport via diffusion (extracellular to periplasm) | Chloride [extracellular space] <-> Chloride [periplasm] | several | - | OCU35_RS15495 or WP_017029660.1 or WP_065209725.1 or WP_065209890.1 or OCU35_RS02820 or WP_065210790.1 | -
CMPtex: CMP transport via diffusion (extracellular to periplasm) | CMP [extracellular space] <-> CMP [periplasm] | several | - | OCU35_RS15495 or WP_017029660.1 or WP_065209725.1 or OCU35_RS02820 or WP_065210790.1 | -
CMtex: Chloramphenicol transport via diffusion (extracellular to periplasm) | Chloramphenicol [extracellular space] <-> Chloramphenicol [periplasm] | several | - | OCU35_RS15495 or WP_065209725.1 or WP_065210790.1 | -
CO2tex: CO2 transport via diffusion (extracellular to periplasm) | CO2 [extracellular space] <-> CO2 [periplasm] | several | - | OCU35_RS15495 or WP_017029660.1 or WP_065209725.1 or WP_065209890.1 or OCU35_RS02820 or WP_065210790.1 | -
COBALT2tex: Cobalt (Co+2) transport via diffusion (extracellular to periplasm) | Co2+ [extracellular space] <-> Co2+ [periplasm] | several | - | OCU35_RS15495 or WP_017029660.1 or WP_065209725.1 or WP_065209890.1 or OCU35_RS02820 or WP_065210790.1 | -
CSNtex: Cytosine transport via diffusion (extracellular to periplasm) | Cytosine [extracellular space] <-> Cytosine [periplasm] | several | - | OCU35_RS15495 or WP_017029660.1 or WP_065209725.1 or OCU35_RS02820 or WP_065210790.1 | -
CU2tex: Copper (Cu+2) transport via diffusion (extracellular to periplasm) | Cu2+ [extracellular space] <-> Cu2+ [periplasm] | several | - | OCU35_RS15495 or WP_017029660.1 or WP_065209725.1 or WP_065209890.1 or OCU35_RS02820 or WP_065210790.1 | -
CYANtex: Cyanide transport via diffusion (extracellular to periplasm) | Hydrogen cyanide [extracellular space] <-> Hydrogen cyanide [periplasm] | several | - | OCU35_RS15495 or WP_017029660.1 or WP_065209725.1 or OCU35_RS02820 or WP_065210790.1 | -
CYStex: L-cysteine transport via diffusion (extracellular to periplasm) | L-Cysteine [extracellular space] <-> L-Cysteine [periplasm] | several | - | OCU35_RS15495 or WP_017029660.1 or WP_065209725.1 or OCU35_RS02820 or WP_065210790.1 | -
CYTDtex: Cytidine transport via diffusion (extracellular to periplasm) | Cytidine [extracellular space] <-> Cytidine [periplasm] | several | - | OCU35_RS15495 or WP_017029660.1 or WP_065209725.1 or OCU35_RS02820 or WP_065210790.1 | -
DALAtex: D-Alanine transport via diffusion (extracellular to periplasm) | D-Alanine [extracellular space] <-> D-Alanine [periplasm] | several | - | OCU35_RS15495 or WP_017029660.1 or WP_065209725.1 or OCU35_RS02820 or WP_065210790.1 | -
DAMPtex: DAMP transport via diffusion (extracellular to periplasm) | DAMP [extracellular space] <-> DAMP [periplasm] | several | - | OCU35_RS15495 or WP_017029660.1 or WP_065209725.1 or OCU35_RS02820 or WP_065210790.1 | -
DARBtex: D-arabinose transport via diffusion (extracellular to periplasm) | D Arabinose [extracellular space] <-> D Arabinose [periplasm] | several | - | OCU35_RS15495 or WP_065209725.1 or WP_065210790.1 | -
DCAtex: Decanoate transport via diffusion (extracellular to periplasm) | Decanoate (n-C10:0) [extracellular space] <-> Decanoate (n-C10:0) [periplasm] | several | - | OCU35_RS15495 or WP_017029660.1 or WP_065209725.1 or OCU35_RS02820 or WP_065210790.1 | -
DCMPtex: DCMP transport via diffusion (extracellular to periplasm) | DCMP [extracellular space] <-> DCMP [periplasm] | several | - | OCU35_RS15495 or WP_017029660.1 or WP_065209725.1 or OCU35_RS02820 or WP_065210790.1 | -
DDGLCNtex: 2-dehydro-3-deoxy-D-gluconate transport via diffusion (extracellular to periplasm) | 2-Dehydro-3-deoxy-D-gluconate [extracellular space] <-> 2-Dehydro-3-deoxy-D-gluconate [periplasm] | several | - | OCU35_RS15495 or WP_017029660.1 or WP_065209725.1 or OCU35_RS02820 or WP_065210790.1 | -
DGMPtex: DGMP transport via diffusion (extracellular to periplasm) | DGMP [extracellular space] <-> DGMP [periplasm] | several | - | OCU35_RS15495 or WP_017029660.1 or WP_065209725.1 or OCU35_RS02820 or WP_065210790.1 | -
DGSNtex: Deoxyguanosine transport via diffusion (extracellular to periplasm) | Deoxyguanosine [extracellular space] <-> Deoxyguanosine [periplasm] | several | - | OCU35_RS15495 or WP_017029660.1 or WP_065209725.1 or OCU35_RS02820 or WP_065210790.1 | -
DIMPtex: DIMP transport via diffusion (extracellular to periplasm) | DIMP [extracellular space] <-> DIMP [periplasm] | several | - | OCU35_RS15495 or WP_017029660.1 or WP_065209725.1 or OCU35_RS02820 or WP_065210790.1 | -
DINStex: Deoxyinosine transport via diffusion (extracellular to periplasm) | Deoxyinosine [extracellular space] <-> Deoxyinosine [periplasm] | several | - | OCU35_RS15495 or WP_017029660.1 or WP_065209725.1 or OCU35_RS02820 or WP_065210790.1 | -
DMSOtex: Dimethyl sulfoxide transport via diffusion (extracellular to periplasm) | Dimethyl sulfoxide [extracellular space] <-> Dimethyl sulfoxide [periplasm] | several | - | OCU35_RS15495 or WP_017029660.1 or WP_065209725.1 or OCU35_RS02820 or WP_065210790.1 | -
DMStex: Dimethyl sulfide transport via diffusion (extracellular to periplasm) | Dimethyl sulfide [extracellular space] <-> Dimethyl sulfide [periplasm] | several | - | OCU35_RS15495 or WP_017029660.1 or WP_065209725.1 or OCU35_RS02820 or WP_065210790.1 | -
DOXRBCNtex: Doxorubicin transport via diffusion (extracellular to periplasm) | Doxorubicin [extracellular space] <-> Doxorubicin [periplasm] | several | - | OCU35_RS15495 or WP_065209725.1 or WP_065210790.1 | -
DTMPtex: DTMP transport via diffusion (extracellular to periplasm) | DTMP [extracellular space] <-> DTMP [periplasm] | several | - | OCU35_RS15495 or WP_017029660.1 or WP_065209725.1 or OCU35_RS02820 or WP_065210790.1 | -
DUMPtex: DUMP transport via diffusion (extracellular to periplasm) | DUMP [extracellular space] <-> DUMP [periplasm] | several | - | OCU35_RS15495 or WP_017029660.1 or WP_065209725.1 or OCU35_RS02820 or WP_065210790.1 | -
ETOHtex: Ethanol transport via diffusion (extracellular to periplasm) | Ethanol [extracellular space] <-> Ethanol [periplasm] | several | - | OCU35_RS15495 or WP_017029660.1 or WP_065209725.1 or WP_065209890.1 or OCU35_RS02820 or WP_065210790.1 | -
FALDtex: Formaldehyde transport via diffusion (extracellular to periplasm) | Formaldehyde [extracellular space] <-> Formaldehyde [periplasm] | several | - | OCU35_RS15495 or WP_017029660.1 or WP_065209725.1 or OCU35_RS02820 or WP_065210790.1 | -
FE2tex: Iron (II) transport via diffusion (extracellular to periplasm) | Fe2+ [extracellular space] <-> Fe2+ [periplasm] | several | - | OCU35_RS15495 or WP_017029660.1 or WP_065209725.1 or WP_065209890.1 or OCU35_RS02820 or WP_065210790.1 | -
FE3tex: Iron (III) transport via diffusion (extracellular to periplasm) | Fe3+ [extracellular space] <-> Fe3+ [periplasm] | several | - | OCU35_RS15495 or WP_017029660.1 or WP_065209725.1 or WP_065209890.1 or OCU35_RS02820 or WP_065210790.1 | -
FORtex: Formate transport via diffusion (extracellular to periplasm) | Formate [extracellular space] <-> Formate [periplasm] | several | - | OCU35_RS15495 or WP_017029660.1 or WP_065209725.1 or WP_065209890.1 or OCU35_RS02820 or WP_065210790.1 | -
FRUtex: D-fructose transport via diffusion (extracellular to periplasm) | D-Fructose [extracellular space] <-> D-Fructose [periplasm] | several | - | OCU35_RS15495 or WP_017029660.1 or WP_065209725.1 or OCU35_RS02820 or WP_065210790.1 | -
FRUURtex: D-fructuronate transport via diffusion (extracellular) | D-Fructuronate [extracellular space] <-> D-Fructuronate [periplasm] | several | - | OCU35_RS15495 or WP_017029660.1 or WP_065209725.1 or OCU35_RS02820 or WP_065210790.1 | -
FUMtex: Fumarate transport via diffusion (extracellular to periplasm) | Fumarate [extracellular space] <-> Fumarate [periplasm] | several | - | OCU35_RS15495 or WP_017029660.1 or WP_065209725.1 or OCU35_RS02820 or WP_065210790.1 | -
FUSAtex: Fusidic acid transport via diffusion (extracellular to periplasm) | Fusidic acid [extracellular space] <-> Fusidic acid [periplasm] | several | - | OCU35_RS15495 or WP_065209725.1 or WP_065210790.1 | -
G1Ptex: D-glucose 1-phosphate transport via diffusion | D-Glucose 1-phosphate [extracellular space] <-> D-Glucose 1-phosphate [periplasm] | several | - | OCU35_RS15495 or WP_017029660.1 or WP_065209725.1 or OCU35_RS02820 or WP_065210790.1 | -
G3PCtex: Glycero-3-phosphocholine transport via diffusion (extracellular to periplasm) | Sn-Glycero-3-phosphocholine [extracellular space] <-> Sn-Glycero-3-phosphocholine [periplasm] | several | - | OCU35_RS15495 or WP_017029660.1 or WP_065209725.1 or OCU35_RS02820 or WP_065210790.1 | -
G3PEtex: Glycero-3-phosphoethanolamine transport via diffusion (extracellular to periplasm) | Sn-Glycero-3-phosphoethanolamine [extracellular space] <-> Sn-Glycero-3-phosphoethanolamine [periplasm] | several | - | OCU35_RS15495 or WP_017029660.1 or WP_065209725.1 or OCU35_RS02820 or WP_065210790.1 | -
G3PGtex: Glycerophoglycerol transport via diffusion (extracellular to periplasm) | Glycerophosphoglycerol [extracellular space] <-> Glycerophosphoglycerol [periplasm] | several | - | OCU35_RS15495 or WP_017029660.1 or WP_065209725.1 or OCU35_RS02820 or WP_065210790.1 | -
G3PItex: Glycero-3-phospho-1-inositol transport via diffusion (extracellular to periplasm) | Sn-Glycero-3-phospho-1-inositol [extracellular space] <-> Sn-Glycero-3-phospho-1-inositol [periplasm] | several | - | OCU35_RS15495 or WP_017029660.1 or WP_065209725.1 or OCU35_RS02820 or WP_065210790.1 | -
G3PStex: Glycerophosphserine transport via diffusion (extracellular to periplasm) | Glycerophosphoserine [extracellular space] <-> Glycerophosphoserine [periplasm] | several | - | OCU35_RS15495 or WP_017029660.1 or WP_065209725.1 or OCU35_RS02820 or WP_065210790.1 | -
GAL1Ptex: D-galactose 1-phosphate transport via diffusion (extracellular to periplasm) | Alpha-D-Galactose 1-phosphate [extracellular space] <-> Alpha-D-Galactose 1-phosphate [periplasm] | several | - | OCU35_RS15495 or WP_017029660.1 or WP_065209725.1 or OCU35_RS02820 or WP_065210790.1 | -
GALBDtex: Beta D-galactose transport via diffusion (extracellular to periplasm) | Beta D-Galactose [extracellular space] <-> Beta D-Galactose [periplasm] | several | - | OCU35_RS15495 or WP_017029660.1 or WP_065209725.1 or OCU35_RS02820 or WP_065210790.1 | -
GALtex: D-galactose transport via diffusion (extracellular to periplasm) | D-Galactose [extracellular space] <-> D-Galactose [periplasm] | several | - | OCU35_RS15495 or WP_017029660.1 or WP_065209725.1 or OCU35_RS02820 or WP_065210790.1 | -
GALTtex: Galactitol transport via diffusion (extracellular to periplasm) | Galactitol [extracellular space] <-> Galactitol [periplasm] | several | - | OCU35_RS15495 or WP_017029660.1 or WP_065209725.1 or OCU35_RS02820 or WP_065210790.1 | -
GLCNtex: D-gluconate transport via diffusion (extracellular to periplasm) | D-Gluconate [extracellular space] <-> D-Gluconate [periplasm] | several | - | OCU35_RS15495 or WP_017029660.1 or WP_065209725.1 or OCU35_RS02820 or WP_065210790.1 | -
GLCtex: Glucose transport via diffusion (extracellular to periplasm) | D-Glucose [extracellular space] <-> D-Glucose [periplasm] | several | - | OCU35_RS15495 or WP_017029660.1 or WP_065209725.1 or OCU35_RS02820 or WP_065210395.1 or WP_065210790.1 | -
GLCUR1Ptex: D-glucuronate 1-phosphate transport via diffusion (extracellular to periplasm) | D-Glucuronate 1-phosphate [extracellular space] <-> D-Glucuronate 1-phosphate [periplasm] | several | - | OCU35_RS15495 or WP_017029660.1 or WP_065209725.1 or OCU35_RS02820 or WP_065210790.1 | -
GLCURtex: D-glucuronat transport via diffusion (extracellular to periplasm) | D-Glucuronate [extracellular space] <-> D-Glucuronate [periplasm] | several | - | OCU35_RS15495 or WP_017029660.1 or WP_065209725.1 or WP_065209890.1 or OCU35_RS02820 or WP_065210790.1 | -
GLNtex: L-glutamine transport via diffusion (extracellular to periplasm) | L-Glutamine [extracellular space] <-> L-Glutamine [periplasm] | several | - | OCU35_RS15495 or WP_017029660.1 or WP_065209725.1 or OCU35_RS02820 or WP_065210790.1 | -
GLUtex: L-glutamate transport via diffusion (extracellular to periplasm) | L-Glutamate [extracellular space] <-> L-Glutamate [periplasm] | several | - | OCU35_RS15495 or WP_017029660.1 or WP_065209725.1 or OCU35_RS02820 or WP_065210790.1 | -
GLYBtex: Glycine betaine transport via diffusion (extracellular to periplasm) | Glycine betaine [extracellular space] <-> Glycine betaine [periplasm] | several | - | OCU35_RS15495 or WP_017029660.1 or WP_065209725.1 or OCU35_RS02820 or WP_065210790.1 | -
GLYC2Ptex: Glycerol-2-phosphate transport via diffusion (extracellular to periplasm) | Glycerol 2-phosphate [extracellular space] <-> Glycerol 2-phosphate [periplasm] | several | - | OCU35_RS15495 or WP_017029660.1 or WP_065209725.1 or OCU35_RS02820 or WP_065210790.1 | -
GLYC3Ptex: Glycerol-3-phosphate transport via diffusion (extracellular to periplasm) | Glycerol 3-phosphate [extracellular space] <-> Glycerol 3-phosphate [periplasm] | several | - | OCU35_RS15495 or WP_017029660.1 or WP_065209725.1 or OCU35_RS02820 or WP_065210790.1 | -
GLYCLTtex: Glycolate transport via diffusion (extracellular to periplasm) | Glycolate [extracellular space] <-> Glycolate [periplasm] | several | - | OCU35_RS15495 or WP_017029660.1 or WP_065209725.1 or OCU35_RS02820 or WP_065210790.1 | -
GLYCtex: Glycerol transport via diffusion (extracellular to periplasm) | Glycerol [extracellular space] <-> Glycerol [periplasm] | several | - | OCU35_RS15495 or WP_017029660.1 or WP_065209725.1 or WP_065209890.1 or OCU35_RS02820 or WP_065210790.1 | -